Isoleucine, leucine, valine biosynthesis in Victivallales bacterium CCUG 44730

Genome GCA_002998355.1 (Other_Bacteria); 9 of 11 orthologous groups present.

- IlvB, Acetolactate synthase large subunit (COG0028; EC 2.2.1.6): C5Q97_01470 (AVM43438.1, 580 aa), C5Q97_10045 (AVM45020.1, 578 aa), C5Q97_10280 (AVM45063.1, 596 aa), C5Q97_11395 (AVM47246.1, 579 aa)
- IlvH, Acetolactate synthase small subunit (COG0440; EC 2.2.1.6): C5Q97_10700 (AVM47242.1, 165 aa)
- IlvC, Ketol-acid reductoisomerase (COG0059; EC 1.1.1.86): C5Q97_08875 (AVM47218.1, 327 aa)
- IlvD, Dihydroxyacid dehydratase (COG0129; EC 4.2.1.9): C5Q97_08510 (AVM47217.1, 566 aa)
- LeuA, Isopropylmalate synthase (COG0119; EC 2.3.3.13): C5Q97_10245 (AVM45056.1, 569 aa), C5Q97_10275 (AVM45062.1, 274 aa), C5Q97_13030 (AVM45573.1, 519 aa), C5Q97_14060 (AVM45764.1, 564 aa)
- LeuC, 3-isopropylmalate dehydratase large subunit (COG0065; EC 4.2.1.33): C5Q97_04965 (AVM44097.1, 429 aa)
- LeuD, 3-isopropylmalate dehydratase small subunit (COG0066; EC 4.2.1.33): C5Q97_04960 (AVM44096.1, 174 aa)
- IlvE, Branched-chain amino acid aminotransferase (COG0115; EC 2.6.1.42): C5Q97_11440 (AVM47248.1, 337 aa)
- AspB, Alanine aminotransferase (COG0436; EC 2.6.1.2): C5Q97_06725 (AVM44425.1, 395 aa), C5Q97_07415 (AVM44554.1, 396 aa), C5Q97_12085 (AVM45393.1, 394 aa), C5Q97_19890 (AVM46855.1, 412 aa)
Not found in this genome: IlvA (COG1171), TyrB (COG1448)
